Biotin biosynthesis in Alloacidobacterium dinghuense 4Y35

Genome GCF_014274465.1 (Acidobacteriota); 5 of 8 orthologous groups present.

- UbiE, Ubiquinone/menaquinone biosynthesis C-methylase UbiE/MenG (COG2226): H7849_RS00015 (WP_186743413.1, 263 aa), H7849_RS00210 (WP_186743448.1, 271 aa), H7849_RS01675 (WP_222439752.1, 202 aa), H7849_RS03905 (WP_186744299.1, 306 aa), H7849_RS07520 (WP_186745385.1, 652 aa), H7849_RS07530 (WP_251106678.1, 280 aa), H7849_RS07535 (WP_186745388.1, 269 aa), H7849_RS14135 (WP_186740121.1, 338 aa), H7849_RS17305 (WP_186741044.1, 309 aa), H7849_RS20470 (WP_186742056.1, 250 aa), H7849_RS22220 (WP_186742623.1, 272 aa), H7849_RS24540 (WP_186747851.1, 246 aa)
- CypX, Cytochrome P450 (COG2124; EC 1.14.14.46): H7849_RS03980 (WP_186744321.1, 458 aa), H7849_RS11025 (WP_186746498.1, 464 aa), H7849_RS25145 (WP_186743188.1, 356 aa)
- BioF, 7-keto-8-aminopelargonate synthetase (COG0156; EC 2.3.1.47): H7849_RS19305 (WP_186741685.1, 405 aa)
- BioA, Adenosylmethionine-8-amino-7-oxononanoate aminotransferase (COG0161; EC 2.6.1.62): H7849_RS02420 (WP_186743865.1, 459 aa)
- BirA2, Biotin-protein ligase (COG0340; EC 6.3.4.15): H7849_RS04530 (WP_186744505.1, 275 aa)
Not found in this genome: BioW (COG1424), BioD (COG0132), BioB (COG0502)
